Trehalose biosynthesis in Halotalea alkalilenta

Class: Glycan biosynthesis. Proteins placed by automatic annotation (unreviewed entries).

Member: trehalose-phosphatase (EC 3.1.3.12). Genes: A5892_12830 (A0A172YGA0)
  alpha,alpha-trehalose 6-phosphate + H2O = alpha,alpha-trehalose + phosphate [RHEA:23420]
Other members. Genes: A5892_17545 (A0A172YIJ8)
